# Vitamin B6 metabolism - Acaryochloris sp. 'Moss Beach'
KEGG pathway acam00750
Organism: Acaryochloris sp. 'Moss Beach' (Prokaryotes > Bacteria > Cyanobacteriota > Acaryochloris)
Projected from a reference pathway through KEGG orthologs, so not all of it need apply to this organism.
Class: Metabolism > Metabolism of cofactors and vitamins

Reactions:
  2-Oxo-3-hydroxy-4-phosphobutanoate <=> O-Phospho-4-hydroxy-L-threonine. O-Phospho-4-hydroxy-L-threonine + 2-Oxoglutarate <=> 2-Oxo-3-hydroxy-4-phosphobutanoate + L-Glutamate (R05085, EC 2.6.1.52). Catalysed by phosphoserine aminotransferase: HRE53_08455.
  3-Amino-2-oxopropyl phosphate => Pyridoxine phosphate. 3-Amino-2-oxopropyl phosphate + 1-Deoxy-D-xylulose 5-phosphate <=> Pyridoxine phosphate + Orthophosphate + 2 H2O (R05838, EC 2.6.99.2). Catalysed by pyridoxine 5-phosphate synthase: HRE53_10915.
  Pyridoxine phosphate => Pyridoxal phosphate. Pyridoxine phosphate + Oxygen <=> Hydrogen peroxide + Pyridoxal phosphate (R00278, EC 1.4.3.5). Catalysed by pyridoxamine 5'-phosphate oxidase: pdxH (HRE53_19465), HRE53_21905.
  O-Phospho-4-hydroxy-L-threonine => 4-Hydroxy-L-threonine. O-Phospho-4-hydroxy-L-threonine + H2O <=> 4-Hydroxy-L-threonine + Orthophosphate (R05086, EC 4.2.3.1). Catalysed by threonine synthase: thrC (HRE53_04660), HRE53_02320.
  Pyridoxine <=> Pyridoxal. Pyridoxine + Oxygen <=> Pyridoxal + Hydrogen peroxide (R01711, EC 1.4.3.5). Catalysed by pyridoxamine 5'-phosphate oxidase: pdxH, HRE53_21905.
  Pyridoxamine phosphate => Pyridoxal phosphate. Pyridoxamine phosphate + H2O + Oxygen <=> Pyridoxal phosphate + Ammonia + Hydrogen peroxide (R00277, EC 1.4.3.5). Catalysed by pyridoxamine 5'-phosphate oxidase: pdxH, HRE53_21905.
  Pyridoxamine <=> Pyridoxal. Pyridoxamine + H2O + Oxygen <=> Pyridoxal + Ammonia + Hydrogen peroxide (R01710, EC 1.4.3.5). Catalysed by pyridoxamine 5'-phosphate oxidase: pdxH, HRE53_21905.
